Organism: Beta vulgaris subsp. vulgaris
Source: MapMan bin assignment (MapMan store resource 534)

Genes assigned to this bin (1):
- bv1_009710_ogsf

MapMan bin: Protein modification > phosphorylation > protein kinase (SCY1)
Identifier: 18.4.15
Parent bin: Protein modification > phosphorylation
